A KEGG organism pathway
Organism: Brucella pinnipedialis B2/94 (Prokaryotes > Bacteria > Alphaproteobacteria > Brucella)
Genes are placed on KEGG's reference pathway by orthology. The organism may not use every step.

Genes:
nth (BPI_I167): endonuclease III [K10773; EC 3.2.2.-, 4.2.99.18]
mutY (BPI_I522): A/G-specific adenine glycosylase [K03575; EC 3.2.2.31]
mutM (BPI_I2240): formamidopyrimidine-DNA glycosylase [K10563; EC 3.2.2.23, 4.2.99.18]
BPI_I1706: base-excision DNA repair protein [K01247; EC 3.2.2.21]
tag (BPI_II183): DNA-3-methyladenine glycosylase I [K01246; EC 3.2.2.20]
BPI_I657: phage SPO1 DNA polymerase-related protein [K21929; EC 3.2.2.27]
BPI_I683: uracil-DNA glycosylase superfamily protein [K21929; EC 3.2.2.27]
xth-2 (BPI_I2063): exodeoxyribonuclease III [K01142; EC 3.1.11.2]
xth-1 (BPI_I909): exodeoxyribonuclease III [K01142; EC 3.1.11.2]
polA (BPI_I124): DNA polymerase I [K02335; EC 2.7.7.7]
recJ (BPI_I1320): single-stranded-DNA-specific exonuclease RecJ [K07462; EC 3.1.-.-]
ligA (BPI_I1472): NAD-dependent DNA ligase LigA [K01972; EC 6.5.1.2]

Name of this pathway: Base excision repair - Brucella pinnipedialis B2/94
KEGG pathway bpp03410
Class: Genetic Information Processing > Replication and repair

Base excision repair (BER) is the predominant DNA damage repair pathway for the processing of small base lesions, derived from oxidation and alkylation damages. BER is normally defined as DNA repair initiated by lesion-specific DNA glycosylases and completed by either of the two sub-pathways: short-patch BER where only one nucleotide is replaced and long-patch BER where 2-13 nucleotides are replaced. Each sub-pathway of BER relies on the formation of protein complexes that assemble at the site of the DNA lesion and facilitate repair in a coordinated fashion. This process of complex formation appears to provide an increase in specificity and efficiency to the BER pathway, thereby facilitating the maintenance of genome integrity by preventing the accumulation of highly toxic repair intermediates.
